A KEGG organism pathway
Organism: Providencia rettgeri (Prokaryotes > Bacteria > Enterobacteria > Providencia)
Projected from a reference pathway through KEGG orthologs, so not all of it need apply to this organism.

Interactions and regulation (reference wiring, genes placed by orthology)
  Sulfate/Thiosulfate is linked to the complex of cysA_2 + cysW_1 + cysT_1 + cysP (relation type not given).
  Orthophosphate is linked to the complex of pstB + pstA + pstC_1 + pstS (relation type not given).
  L-Arginine is linked to the complex of artP + artQ_1 + artM_1 + artI (relation type not given).
  L-Glutamate/L-Aspartate is linked to the complex of glnQ + gltK_2 + gltK_1 + gltI (relation type not given).
  Spermidine/Putrescine is linked to the complex of potA_2 + potB + ydcV + potD (relation type not given).
  Thiamine is linked to the complex of thiQ_2 + cysW_2 + thiB (relation type not given).
  Fe3+ is linked to the complex of ugpC/potA_3 + cysT_2/phnV_1 + fbpA/pgtC (relation type not given).
  Molybdate is linked to the complex of ylmA + cysA_1 + modB + modA (relation type not given).
  Lipoprotein is linked to the complex of lolD_1 + lolE/lolC (relation type not given).
  2-Aminoethylphosphonate is linked to the complex of phnV_2 + phnT + phnS + phnU (relation type not given).
  Lipopolysaccharide is linked to the complex of lptB_1 + lptG + lptF (relation type not given).
  Heme is linked to the complex of ccmA + ccmB + ccmC (relation type not given).
  Betaine/Choline/L-Proline is linked to the complex of proV + proW + proX_1 (relation type not given).
  L-Valine/L-Leucine/L-Isoleucine is linked to the complex of livF + lptB_2 + lsrC + livH + livK (relation type not given).
  D-Methionine is linked to the complex of metN_1/metN_2 + metI_1/metI_2 + metQ_1/metQ_2 (relation type not given).
  Oligopeptide is linked to the complex of oppF_3 + oppD_3 + oppC + oppB + mppA/oppA_1/oppA_2 (relation type not given).
  Dipeptide/Heme/5-Aminolevulinate is linked to the complex of oppF_1 + oppD_1 + dppC_1 + dppB + dppA_1 (relation type not given).
  Phospholipid is linked to the complex of mlaF + mlaE + mlaC + mlaD + mlaB (relation type not given).
  Vitamin B12 is linked to the complex of btuD + btuC + btuF_2 (relation type not given).
  Zinc cation is linked to the complex of znuC_2 + znuB + znuA (relation type not given).
  Fe2+/Manganese is linked to the complex of znuC_1 + mntB_1 + mntB_2 + RB151_019050 [sitA] (relation type not given).
  AI-2/D-Ribose/D-Xylose is linked to the complex of rbsA_1/rbsA_2 + rbsC_1/rbsC_2 + rbsB_1/rbsB_2 (relation type not given).
  Biotin is linked to the complex of ecfT + ecfA1_1 + ecfA1_2 (relation type not given).

Genes
  cysP (RB151_027770): Thiosulfate-binding protein precursor [K02048]
  sbp_2 (RB151_043450): Sulfate-binding protein precursor [K23163]
  cysT_1 (RB151_027760): Sulfate transport system permease protein CysT [K02046]
  cysW_1 (RB151_027750): Sulfate transport system permease protein CysW [K02047]
  cysA_2 (RB151_027740): Sulfate/thiosulfate import ATP-binding protein CysA [K02045; EC 7.3.2.3]
  modA (RB151_011520): Molybdate-binding periplasmic protein precursor [K02020]
  modB (RB151_011530): Molybdenum transport system permease protein ModB [K02018]
  cysA_1 (RB151_011540): Sulfate/thiosulfate import ATP-binding protein CysA [K02017; EC 7.3.2.5]
  ylmA (RB151_011480): putative ABC transporter ATP-binding protein YlmA [K05776]
  fbpA (RB151_028260): Fe(3+)-binding periplasmic protein precursor [K02012]
  pgtC (RB151_039800): Phosphoglycerate transport regulatory protein PgtC precursor [K02012]
  cysT_2 (RB151_028270): Sulfate transport system permease protein CysT [K02011]
  phnV_1 (RB151_039790): Putative 2-aminoethylphosphonate transport system permease protein PhnV [K02011]
  ugpC (RB151_028280): sn-glycerol-3-phosphate import ATP-binding protein UgpC [K02010; EC 7.2.2.7]
  potA_3 (RB151_039810): Spermidine/putrescine import ATP-binding protein PotA [K02010; EC 7.2.2.7]
  thiB (RB151_035880): Thiamine-binding periplasmic protein precursor [K02064]
  cysW_2 (RB151_035890): Sulfate transport system permease protein CysW [K02063]
  thiQ_2 (RB151_035900): Thiamine import ATP-binding protein ThiQ [K02062; EC 7.6.2.15]
  potD (RB151_038970): Spermidine/putrescine-binding periplasmic protein precursor [K11069]
  ydcV (RB151_038980): Inner membrane ABC transporter permease protein YdcV [K11070]
  potB (RB151_038990): Spermidine/putrescine transport system permease protein PotB [K11071]
  potA_2 (RB151_039000): Spermidine/putrescine import ATP-binding protein PotA [K11072; EC 7.6.2.11]
  phnS (RB151_040720): Putative 2-aminoethylphosphonate-binding periplasmic protein precursor [K11081]
  phnV_2 (RB151_040750): Putative 2-aminoethylphosphonate transport system permease protein PhnV [K11082]
  phnU (RB151_040740): Putative 2-aminoethylphosphonate transport system permease protein PhnU [K11083]
  phnT (RB151_040730): Putative 2-aminoethylphosphonate import ATP-binding protein PhnT [K11084]
  proX_1 (RB151_010420): Glycine betaine-binding periplasmic protein precursor [K02002]
  proW (RB151_010430): Glycine betaine/L-proline transport system permease protein ProW [K02001]
  proV (RB151_010440): Glycine betaine/L-proline transport ATP-binding protein ProV [K02000; EC 7.6.2.9]
  mlaC (RB151_037440): putative phospholipid-binding protein MlaC precursor [K07323]
  mlaD (RB151_037450): putative phospholipid ABC transporter-binding protein MlaD [K02067]
  mlaE (RB151_037460): putative phospholipid ABC transporter permease protein MlaE [K02066]
  mlaB (RB151_037430): putative phospholipid ABC transporter-binding protein MlaB [K07122]
  mlaF (RB151_037470): putative phospholipid import ATP-binding protein MlaF [K02065]
  rbsB_1 (RB151_000440): D-ribose-binding periplasmic protein precursor [K10439]
  rbsB_2 (RB151_008720): D-ribose-binding periplasmic protein precursor [K10439]
  rbsC_1 (RB151_000430): Ribose transport system permease protein RbsC [K10440]
  rbsC_2 (RB151_008700): Ribose transport system permease protein RbsC [K10440]
  rbsA_1 (RB151_000420): Ribose import ATP-binding protein RbsA [K10441; EC 7.5.2.7]
  rbsA_2 (RB151_008710): Ribose import ATP-binding protein RbsA [K10441; EC 7.5.2.7]
  rbsD (RB151_000410): D-ribose pyranase [K06726; EC 5.4.99.62]
  pstS (RB151_002740): Phosphate-binding protein PstS precursor [K02040]
  pstC_1 (RB151_002750): Phosphate transport system permease protein PstC [K02037]
  pstA (RB151_002770): Phosphate transport system permease protein PstA [K02038]
  pstB (RB151_002780): Phosphate import ATP-binding protein PstB [K02036; EC 7.3.2.1]
  artI (RB151_012630): Putative ABC transporter arginine-binding protein 2 precursor [K09997]
  artM_1 (RB151_012610): Arginine ABC transporter permease protein ArtM [K09998]
  artQ_1 (RB151_012620): Arginine ABC transporter permease protein ArtQ [K09999]
  artP (RB151_012640): Arginine transport ATP-binding protein ArtP [K10000; EC 7.4.2.1]
  gltI (RB151_010690): Glutamate/aspartate periplasmic-binding protein precursor [K10001]
  gltK_1 (RB151_010670): Glutamate/aspartate transport system permease protein GltK [K10002]
  gltK_2 (RB151_010680): Glutamate/aspartate transport system permease protein GltK [K10003]
  glnQ (RB151_010660): Glutamine transport ATP-binding protein GlnQ [K10004; EC 7.4.2.1]
  livK (RB151_038240): Leucine-specific-binding protein precursor [K01999]
  livH (RB151_038230): High-affinity branched-chain amino acid transport system permease protein LivH [K01997]
  lsrC (RB151_038220): Autoinducer 2 import system permease protein LsrC [K01998]
  lptB_2 (RB151_038210): Lipopolysaccharide export system ATP-binding protein LptB [K01995]
  livF (RB151_038200): High-affinity branched-chain amino acid transport ATP-binding protein LivF [K01996]
  metQ_1 (RB151_027470): D-methionine-binding lipoprotein MetQ precursor [K02073]
  metQ_2 (RB151_035180): D-methionine-binding lipoprotein MetQ precursor [K02073]
  metI_1 (RB151_027510): D-methionine transport system permease protein MetI [K02072]
  metI_2 (RB151_035170): D-methionine transport system permease protein MetI [K02072]
  metN_1 (RB151_027500): Methionine import ATP-binding protein MetN [K02071]
  metN_2 (RB151_035160): Methionine import ATP-binding protein MetN [K02071]
  mppA (RB151_019910): Periplasmic murein peptide-binding protein precursor [K15580]
  oppA_1 (RB151_023620): Periplasmic oligopeptide-binding protein precursor [K15580]
  oppA_2 (RB151_023630): Periplasmic oligopeptide-binding protein precursor [K15580]
  oppB (RB151_023610): Oligopeptide transport system permease protein OppB [K15581]
  oppC (RB151_023600): Oligopeptide transport system permease protein OppC [K15582]
  oppD_3 (RB151_023590): Oligopeptide transport ATP-binding protein OppD [K15583]
  oppF_3 (RB151_023580): Oligopeptide transport ATP-binding protein OppF [K10823]
  dppA_1 (RB151_003300): Periplasmic dipeptide transport protein precursor [K12368]
  dppB (RB151_003310): Dipeptide transport system permease protein DppB [K12369]
  dppC_1 (RB151_003320): Dipeptide transport system permease protein DppC [K12370]
  oppD_1 (RB151_003330): Oligopeptide transport ATP-binding protein OppD [K12371]
  oppF_1 (RB151_003340): Oligopeptide transport ATP-binding protein OppF [K12372]
  dppA_2 (RB151_019770): Periplasmic dipeptide transport protein precursor [K19226]
  sapB (RB151_019760): Peptide transport system permease protein SapB [K19227]
  sapC (RB151_019750): Peptide transport system permease protein SapC [K19228]
  ddpD (RB151_019740): putative D,D-dipeptide transport ATP-binding protein DdpD [K19229]
  gsiA_1 (RB151_019730): Glutathione import ATP-binding protein GsiA [K19230]
  btuF_2 (RB151_034040): Vitamin B12-binding protein precursor [K06858]
  btuC (RB151_019210): Vitamin B12 import system permease protein BtuC [K06073]
  btuD (RB151_019220): Vitamin B12 import ATP-binding protein BtuD [K06074; EC 7.6.2.8]
  znuA (RB151_020940): High-affinity zinc uptake system protein ZnuA precursor [K09815]
  znuB (RB151_020920): High-affinity zinc uptake system membrane protein ZnuB [K09816]
  znuC_2 (RB151_020930): Zinc import ATP-binding protein ZnuC [K09817; EC 7.2.2.20]
  RB151_019050: putative periplasmic iron-binding protein precursor [K11604]
  mntB_2 (RB151_019030): Manganese transport system membrane protein MntB [K11605]
  mntB_1 (RB151_019020): Manganese transport system membrane protein MntB [K11606]
  znuC_1 (RB151_019040): High-affinity zinc uptake system ATP-binding protein ZnuC [K11607]
  ecfT (RB151_024510): Energy-coupling factor transporter transmembrane protein EcfT [K16785]
  ecfA1_1 (RB151_024520): Energy-coupling factor transporter ATP-binding protein EcfA1 [K16786; EC 7.-.-.-]
  ecfA1_2 (RB151_024530): Energy-coupling factor transporter ATP-binding protein EcfA1 [K16787; EC 7.-.-.-]
  lolE (RB151_025370): Lipoprotein-releasing system transmembrane protein LolE [K09808]
  lolC (RB151_025390): Lipoprotein-releasing system transmembrane protein LolC [K09808]
  lolD_1 (RB151_025380): Lipoprotein-releasing system ATP-binding protein LolD [K09810; EC 7.6.2.-]
  ccmD (RB151_031200): Heme exporter protein D [K02196]
  ccmC (RB151_031210): Heme exporter protein C [K02195]
  ccmB (RB151_008280): Heme exporter protein B [K02194]
  ccmA (RB151_008270): Cytochrome c biogenesis ATP-binding export protein CcmA [K02193; EC 7.6.2.5]
  lptF (RB151_040530): Lipopolysaccharide export system permease protein LptF [K07091]
  lptG (RB151_040520): Lipopolysaccharide export system permease protein LptG [K11720]
  lptB_1 (RB151_037520): Lipopolysaccharide export system ATP-binding protein LptB [K06861; EC 7.5.2.5]
  ftsX (RB151_038280): Cell division protein FtsX [K09811]
  ftsE (RB151_038290): Cell division ATP-binding protein FtsE [K09812]
  msbA (RB151_013200): Lipid A export ATP-binding/permease protein MsbA [K11085; EC 7.5.2.6]
  yheI (RB151_007660): putative multidrug resistance ABC transporter ATP-binding/permease protein YheI [K18889]
  mdlB (RB151_007670): Multidrug resistance-like ATP-binding protein MdlB [K18890]
  RB151_012790: putative ABC transporter ATP-binding protein [K16012]
  cydD (RB151_012800): ATP-binding/permease protein CydD [K16013]
  macB_1 (RB151_012690): Macrolide export ATP-binding/permease protein MacB [K05685; EC 7.6.2.-]
  macB_2 (RB151_022630): Macrolide export ATP-binding/permease protein MacB [K05685; EC 7.6.2.-]
  yddA (RB151_006390): Inner membrane ABC transporter ATP-binding protein YddA [K02471]

Name of this pathway: ABC transporters - Providencia rettgeri
KEGG pathway prg02010
Class: Environmental Information Processing > Membrane transport
